Secondary metabolism > betaines > glycinebetaine biosynthesis > choline monooxygenase
Punica granatum, MapMan bin assignment (PLAZA 5.0)

Identifier: 9.3.1.1
Parent bin: Secondary metabolism > betaines > glycinebetaine biosynthesis

Genes assigned to this bin (1):
- PGR142G0270
